Ubiquinone biosynthesis in Sphingomonas gei

Class: Cofactor biosynthesis. Proteins placed by automatic annotation (unreviewed entries).

Member: 4-hydroxybenzoate polyprenyltransferase (EC 2.5.1.39). Genes: ubiA (E5A73_14180, A0A4S1X970)
  all-trans-octaprenyl diphosphate + 4-hydroxybenzoate = 4-hydroxy-3-(all-trans-octaprenyl)benzoate + diphosphate [RHEA:27782]
Member: 2-methoxy-6-polyprenyl-1,4-benzoquinol methylase (EC 2.1.1.201); demethylmenaquinone methyltransferase (EC 2.1.1.163). Genes: ubiE (E5A73_18530, A0A4S1X4N9)
  a 2-methoxy-6-(all-trans-polyprenyl)benzene-1,4-diol + S-adenosyl-L-methionine = a 5-methoxy-2-methyl-3-(all-trans-polyprenyl)benzene-1,4-diol + S-adenosyl-L-homocysteine + H(+) [RHEA:28286]
  a 2-demethylmenaquinol + S-adenosyl-L-methionine = a menaquinol + S-adenosyl-L-homocysteine + H(+) [RHEA:42640]
Member: 3-demethylubiquinol 3-O-methyltransferase (EC 2.1.1.64); 2-polyprenyl-6-hydroxyphenol methylase (EC 2.1.1.222). Genes: ubiG (E5A73_05350, A0A4S1XGM6)
  a 3-demethylubiquinol + S-adenosyl-L-methionine = a ubiquinol + S-adenosyl-L-homocysteine + H(+) [RHEA:44380]
  a 3-(all-trans-polyprenyl)benzene-1,2-diol + S-adenosyl-L-methionine = a 2-methoxy-6-(all-trans-polyprenyl)phenol + S-adenosyl-L-homocysteine + H(+) [RHEA:31411]
Member: 3-demethoxyubiquinol 3-hydroxylase (EC 1.14.99.60). Genes: coq7 (E5A73_05235, A0A4S1XGK6)
  a 5-methoxy-2-methyl-3-(all-trans-polyprenyl)benzene-1,4-diol + AH2 + O2 = a 3-demethylubiquinol + A + H2O [RHEA:50908]
Other members. Genes: ubiB (E5A73_18525, A0A4S1X394), E5A73_10795 (A0A4S1XBY7)
